Glycerol metabolism including linked IMDs
Danio rerio pathway, WikiPathways WP5570
This pathway was inferred from Homo sapiens pathway WP5570.gpml (WP5570_r142325) with a 90.0% conversion rate.
Classified as: glycerol kinase deficiency; D-glyceric aciduria; glycerol kinase deficiency pathway; classic metabolic pathway; disease pathway

This Pathway is a schematic representation of Glycerol metabolism, which is an important intermediate metabolite, acting as a bridge between carbohydrate and lipid metabolism. This pathway also depicts inherited metabolic diseases that disrupt glycerol metabolism including: Glycerol kinase deficiency, Glycerate kinase deficiency, Aquaporin 7 deficiency and Cytosolic glycerol-3-phosphate dehydrogenase deficiency. This pathway was inspired by chapter 49 (Disorders of Glycerol Metabolism) of the book of Blau (ISBN 978-3-030-67726-8).

Interactions:
- Triacylglycerol is converted to Diacylglycerol + FFAs (catalysed by lipeb, pnpla2; Rhea 12045; PMID 15550674)
- Diacylglycerol is converted to Monoacylglycerol + FFAs (catalysed by lipeb; Rhea 32732; PMID 36530555)
- Monoacylglycerol is converted to Glycerol + FFAs (catalysed by mgll, lipeb; Rhea 15246; PMID 3955067)
- Glycerol -- Glycerol [blood] (promoted by aqp7; linked disease: Aquaporin 7 deficiency; Rhea 29678; PMID 24463099)
- Glycerol [blood] -- Glycerol (promoted by aqp7; linked disease: Aquaporin 7 deficiency; Rhea 29678; PMID 36654284, 16860289)
- Glycerol [blood] -- Glycerol (promoted by aqp10b; Rhea 29678; PMID 24463099)
- Glycerol is converted to Glycerol-3-P (catalysed by GK3P (zgc:172295); linked disease: Glycerol kinase deficiency; Rhea 21645; PMID 37021775)
- Glycerol-3-P is converted to DHAP (catalysed by gpd2; Rhea 18978; PMID 38689091)
- DHAP <=> fructose 1-phosphate (catalysed by aldob; Rhea 30854; PMID 12205126)
- DHAP is converted to Glycerol-3-P (catalysed by gpd1a; linked disease: Cytosolic glycerol-3- phosphate dehydrogenase deficiency; Rhea 11094; PMID 7772607)
- fructose 1-phosphate <=> D-glyceraldehyde (catalysed by aldob; Rhea 30854; PMID 12205126)
- D-glyceraldehyde is converted to (R)-glycerate (catalysed by Unclear which enzyme catalyzes this reaction in Homo sapiens; Rhea 40166)
- D-glyceraldehyde <=> Glycerol (catalysed by akr1a1b; Rhea 23595; PMID 10510318)
- (R)-glycerate is converted to (2R)-3-phosphoglycerate (catalysed by glyctk; linked disease: Glycerate kinase deficiency; Rhea 23517; PMID 20949620)
- (2R)-3-phosphoglycerate <=> (2R)-2-phosphoglycerate (catalysed by pgam1b; Rhea 15903; PMID 23653202)
- fructose is converted to fructose 1-phosphate (catalysed by khk; Rhea 18146; PMID 12941785)
- L-serine is converted to 3-hydroxypyruvate (catalysed by agxtb; Rhea 22853; PMID 10347152)
- L-serine is converted to pyruvate (catalysed by L-serine dehydratase; Rhea 19170; PMID 15618015)
- 3-hydroxypyruvate is converted to (R)-glycerate (catalysed by grhpra; Rhea 17907; PMID 10484776)
- pyruvate is converted to oxaloacetate (catalysed by pcxb; Rhea 20845; PMID 9585002)
- oxaloacetate is converted to phosphoenolpyruvate (catalysed by pck1; Rhea 10389; PMID 30193097)
- phosphoenolpyruvate is converted to pyruvate (catalysed by pklr; Rhea 18159; PMID 11960989)
- phosphoenolpyruvate <=> (2R)-2-phosphoglycerate (catalysed by eno1a; Rhea 10167; PMID 29775581)
- (2R)-2-phosphoglycerate <=> (2R)-3-phosphoglycerate (catalysed by pgam1b; Rhea 15904; PMID 23653202)
- (2R)-3-phosphoglycerate is converted to (2R)-3-phospho-glyceroyl phosphate (catalysed by pgk1; Rhea 14802; PMID 30323285)
- Glucose is converted to α-D-glucose 6-phosphate (catalysed by hk1; Rhea 36496; PMID 25316723)
- α-D-glucose 6-phosphate is converted to Glucose (catalysed by g6pca.2 (g6pc1a.2); Rhea 44905; PMID 9497333)
- α-D-glucose 6-phosphate <=> β-D-fructose 6-phosphate (catalysed by gpia; Rhea 11819; PMID 13538944)
- β-D-fructose 6-phosphate is converted to β-D-fructose 1,6-bisphosphate (catalysed by pfklb; Rhea 16110; PMID 19218242)
- β-D-fructose 1,6-bisphosphate is converted to β-D-fructose 6-phosphate (catalysed by Fructose-1,6-bisphosphatase 1; Rhea 11065; PMID 30804231)
- β-D-fructose 1,6-bisphosphate is converted to Glyceraldehyde-3-P + DHAP (catalysed by aldoab; Rhea 14732; PMID 28579513)
- Glyceraldehyde-3-P + DHAP is converted to β-D-fructose 1,6-bisphosphate (catalysed by aldoab; Rhea 14732; PMID 28579513)
- Glyceraldehyde-3-P <=> DHAP (catalysed by tpi1b; Rhea 18588; PMID 24318986)
- Glyceraldehyde-3-P is converted to (2R)-3-phospho-glyceroyl phosphate (catalysed by gapdh; Rhea 10301; PMID 3170585)

Genes and proteins (27): zgc:172295, aqp10b, aqp7, gpd1a, pnpla2, mgll, lipeb, glyctk, gpd2, gapdh, pgam1b, pgk1, eno1a, pklr, pcxb, pck1, pfklb, gpia, hk1, g6pc1a.2, tpi1b, aldoab, akr1a1b, khk, aldob, agxtb, grhpra

Metabolites: D-glyceraldehyde (CHEBI:17378), L-serine (CHEBI:33384), DHAP (CHEBI:57642), (R)-glycerate (CHEBI:16659), Triacylglycerol (CHEBI:88875), (2R)-3-phosphoglycerate (CHEBI:58272), Diacylglycerol (CHEBI:88376), Glycerol (CHEBI:17754), Glucose (CHEBI:17925), Monoacylglycerol (CHEBI:35759), fructose 1-phosphate (CHEBI:138881), Glycerol-3-P (CHEBI:57597), (2R)-3-phospho-glyceroyl phosphate (CHEBI:57604), (2R)-2-phosphoglycerate (CHEBI:58289), phosphoenolpyruvate (CHEBI:58702), pyruvate (CHEBI:15361), oxaloacetate (CHEBI:16452), α-D-glucose 6-phosphate (CHEBI:58225), β-D-fructose 6-phosphate (CHEBI:57634), β-D-fructose 1,6-bisphosphate (CHEBI:32966), Glyceraldehyde-3-P (CHEBI:59776), FFAs (CHEBI:28868), DHAP (CHEBI:16108), fructose (CHEBI:28757), 3-hydroxypyruvate (CHEBI:17180)

Diagram labels: Disease; Metabolite; Protein; Legend; Conversion; Catalysis; Adipocytes; Blood; Kidney; Liver
Notes on components:
- Unclear which enzyme catalyzes this reaction in Homo sapiens: unable to identify the corresponding enzyme to the Rhea reaction. Did find kinetic data for this reaction on Sabio-RK for Homo Sapiens but not sure whether it is accurate. (UniProt: P05091 and PMID 170276)
- Glycerol-3-P: Is sn-glycerol 3-phosphate
- Glyceraldehyde-3-P: Is D-glyceraldehyde 3-phosphate
References:
- O'connor T et al. (1999) Major differences exist in the function and tissue-specific expression of human aflatoxin B1 aldehyde reductase and the principal human aldo-keto reductase AKR1 family members. Biochem J. PMID 10510318
- Lamiquiz-Moneo I et al. (2020) Glycerol kinase deficiency in adults: Description of 4 novel cases, systematic review and development of a clinical diagnostic score. Atherosclerosis. PMID 33212314
- Xue HH et al. (1999) Flux of the L-serine metabolism in rabbit, human, and dog livers. Substantial contributions of both mitochondrial and peroxisomal serine:pyruvate/alanine:glyoxylate aminotransferase. J Biol Chem. PMID 10347152
- Sass JO et al. (2020) d-Glycerate kinase deficiency in a neuropediatric patient. Brain Dev. PMID 31837836
- Oh S et al. (2024) Glycerol 3-phosphate dehydrogenases (1 and 2) in cancer and other diseases. Exp Mol Med. PMID 38689091
- Zimmermann R et al. (2004) Fat mobilization in adipose tissue is promoted by adipose triglyceride lipase. Science. PMID 15550674
- Wang F et al. (2014) A missense mutation in HK1 leads to autosomal dominant retinitis pigmentosa. Invest Ophthalmol Vis Sci. PMID 25316723
- Valentini G et al. (2002) Structure and function of human erythrocyte pyruvate kinase. Molecular basis of nonspherocytic hemolytic anemia. J Biol Chem. PMID 11960989
- Bollong MJ et al. (2018) A metabolite-derived protein modification integrates glycolysis with KEAP1-NRF2 signalling. Nature. PMID 30323285
- Sass JO et al. (2010) D-glyceric aciduria is caused by genetic deficiency of D-glycerate kinase (GLYCTK). Hum Mutat. PMID 20949620
- Lebeck J (2014) Metabolic impact of the glycerol channels AQP7 and AQP9 in adipose tissue and liver. J Mol Endocrinol. PMID 24463099
- Sánchez-Gutiérrez JC et al. (2002) Molecular analysis of the aldolase B gene in patients with hereditary fructose intolerance from Spain. J Med Genet. PMID 12205126
- Wexler ID et al. (1998) Molecular characterization of pyruvate carboxylase deficiency in two consanguineous families. Pediatr Res. PMID 9585002
- Cramer SD et al. (1999) The gene encoding hydroxypyruvate reductase (GRHPR) is mutated in patients with primary hyperoxaluria type II. Hum Mol Genet. PMID 10484776
- Fredrikson G et al. (1986) Hormone-sensitive lipase and monoacylglycerol lipase are both required for complete degradation of adipocyte triacylglycerol. Biochim Biophys Acta. PMID 3955067
- Zhang L et al. (2021) The structural basis for glycerol permeation by human AQP7. Sci Bull (Beijing). PMID 36654284
- Pan CJ et al. (1998) Transmembrane topology of glucose-6-phosphatase. J Biol Chem. PMID 9497333
- Huang H et al. (2018) p300-Mediated Lysine 2-Hydroxyisobutyrylation Regulates Glycolysis. Mol Cell. PMID 29775581
- Dionisi-Vici C et al. (2016) Expanding the molecular diversity and phenotypic spectrum of glycerol 3-phosphate dehydrogenase 1 deficiency. J Inherit Metab Dis. PMID 27368975
- Timson DJ (2019) Fructose 1,6-bisphosphatase: getting the message across. Biosci Rep. PMID 30804231
- Hibuse T et al. (2005) Aquaporin 7 deficiency is associated with development of obesity through activation of adipose glycerol kinase. Proc Natl Acad Sci U S A. PMID 16009937
- Morais M et al. (2017) MicroRNAs and altered metabolism of clear cell renal cell carcinoma: Potential role as aerobic glycolysis biomarkers. Biochim Biophys Acta Gen Subj. PMID 28579513
- Menaya J et al. (1995) Molecular cloning, sequencing and expression of a cDNA encoding a human liver NAD-dependent alpha-glycerol-3-phosphate dehydrogenase. Biochim Biophys Acta. PMID 7772607
- Ferreras C et al. (2009) Subunit interactions and composition of the fructose 6-phosphate catalytic site and the fructose 2,6-bisphosphate allosteric site of mammalian phosphofructokinase. J Biol Chem. PMID 19218242
- Rani RM et al. (2023) Expression and characterisation of human glycerol kinase: the role of solubilising agents and molecular chaperones. Biosci Rep. PMID 37021775
- Kashii T et al. (2005) Some biochemical and histochemical properties of human liver serine dehydratase. Int J Biochem Cell Biol. PMID 15618015
- Asipu A et al. (2003) Properties of normal and mutant recombinant human ketohexokinases and implications for the pathogenesis of essential fructosuria. Diabetes. PMID 12941785
- TSUBOI KK et al. (1958) Enzymes of the human erythrocyte. IV. Phosphoglucose isomerase, purification and properties. J Biol Chem. PMID 13538944
- Katebi AR et al. (2014) The critical role of the loops of triosephosphate isomerase for its oligomerization, dynamics, and functionality. Protein Sci. PMID 24318986
- Ercolani L et al. (1988) Isolation and complete sequence of a functional human glyceraldehyde-3-phosphate dehydrogenase gene. J Biol Chem. PMID 3170585
- Sohara E et al. (2006) Physiological roles of AQP7 in the kidney: Lessons from AQP7 knockout mice. Biochim Biophys Acta. PMID 16860289
- Latorre-Muro P et al. (2018) Dynamic Acetylation of Phosphoenolpyruvate Carboxykinase Toggles Enzyme Activity between Gluconeogenic and Anaplerotic Reactions. Mol Cell. PMID 30193097
- Althaher AR (2022) An Overview of Hormone-Sensitive Lipase (HSL). ScientificWorldJournal. PMID 36530555
- Hitosugi T et al. (2013) Tyr26 phosphorylation of PGAM1 provides a metabolic advantage to tumours by stabilizing the active conformation. Nat Commun. PMID 23653202